A KEGG organism pathway
Organism: Idiomarina abyssalis (Prokaryotes > Bacteria > other Gammaproteobacteria > Idiomarina)
Derived from the reference map by orthology, which does not show that the pathway is active here.
Only part of this genome's gene assignments is listed here.

Reactions
* Pyruvate => (S)-2-Acetolactate. (S)-2-Acetolactate + CO2 <=> 2 Pyruvate (R00226, EC 2.2.1.6). Catalysed by acetolactate synthase I/II/III large subunit: K5X84_12350.
* Itaconate <=> Itaconyl-CoA. ATP + Itaconate + CoA <=> ADP + Orthophosphate + Itaconyl-CoA (R02404, EC 6.2.1.5). Catalysed by succinyl-CoA synthetase alpha subunit: sucD (K5X84_05125); succinyl-CoA synthetase beta subunit: sucC (K5X84_05120).

The pathway described above: C5-Branched dibasic acid metabolism - Idiomarina abyssalis
KEGG pathway iab00660
Class: Metabolism > Carbohydrate metabolism
